Hyaluronan biosynthesis in Trichechus manatus latirostris

Class: Glycan biosynthesis. Proteins placed by automatic annotation (unreviewed entries).

Member: hyaluronan synthase (EC 2.4.1.212). Genes: HAS2 (A0A2Y9FVI1)
  N-acetyl-beta-D-glucosaminyl-(1->4)-[hyaluronan](n) + UDP-alpha-D-glucuronate = [hyaluronan](n+1) + UDP + H(+) [RHEA:12528]
  [hyaluronan](n) + UDP-N-acetyl-alpha-D-glucosamine = N-acetyl-beta-D-glucosaminyl-(1->4)-[hyaluronan](n) + UDP + H(+) [RHEA:20465]
Member: hyaluronan synthase (EC 2.4.1.212). Genes: HAS2 (A0A2Y9DEB9)
  [hyaluronan](n) + UDP-N-acetyl-alpha-D-glucosamine = N-acetyl-beta-D-glucosaminyl-(1->4)-[hyaluronan](n) + UDP + H(+) [RHEA:20465]
  N-acetyl-beta-D-glucosaminyl-(1->4)-[hyaluronan](n) + UDP-alpha-D-glucuronate = [hyaluronan](n+1) + UDP + H(+) [RHEA:12528]
